Organism: Hanseniaspora osmophila. Proteins placed by automatic annotation (unreviewed entries).

Member: gluconokinase (EC 2.7.1.12). Genes: AWRI3579_g3233 (A0A1E5R7R1)
  D-gluconate + ATP = 6-phospho-D-gluconate + ADP + H(+) [RHEA:19433]

Pathway: D-gluconate degradation (carbohydrate acid metabolism) in Hanseniaspora osmophila.
